Path2Models BMID000000141965: Valine, leucine and isoleucine degradation
Organism: Acidiphilium cryptum (strain JF-5)
27 reactions and 43 genes.
The model assigns no subsystems; reactions are grouped by the KEGG pathway of their KEGG reaction, so a group may be only a fragment of its pathway. Arrows are two-way because the pipeline did not curate directions.

reaction | equation | compartment | EC | gene rule | PMID
MNXR3946_i: succinyl-CoA:acetoacetate CoA-transferase | acetoacetate + succinyl-CoA(5-) <=> acetoacetyl-CoA(4-) + succinate(2-) | intracellular | 2.8.3.5 | Acry_2257 or Acry_2258 | -
MNXR341_i: Acetyl-CoA:acetyl-CoA C-acetyltransferase | CoA + acetoacetyl-CoA(4-) <=> 2 acetyl-CoA(4-) | intracellular | 2.3.1.16, 2.3.1.9 | Acry_1257 or Acry_1576 or Acry_1847 or Acry_2256 or Acry_2397 | -
MNXR2984_i: (S)-3-hydroxy-3-methylglutaryl-CoA acetoacetate-lyase (acetyl-CoA-forming) | acetoacetate + acetyl-CoA(4-) <=> (3S)-3-hydroxy-3-methylglutaryl-CoA(5-) | intracellular | 4.1.3.4 | Acry_2695 | -
MNXR31881_i: (S)-3-Hydroxy-3-methylglutaryl-CoA hydro-lyase (trans-3-methylglutaconyl-CoA-forming) | H2O + 3-methylglutaconyl-CoA <=> (3S)-3-hydroxy-3-methylglutaryl-CoA(5-) | intracellular | 4.2.1.18 | Acry_1515 | -
MNXR342_i: acetyl-CoA:propanoyl-CoA 2-C-acetyltransferase | CoA + 2-methylacetoacetyl-CoA(4-) <=> acetyl-CoA(4-) + propionyl-CoA(4-) | intracellular | 2.3.1.16, 2.3.1.9 | Acry_0005 | -
MNXR3609_i: (S)-Methylmalonate semialdehyde:NAD+ oxidoreductase (CoA-propanoylating) | CoA + NAD(+) + (S)-methylmalonate semialdehyde <=> NADH(2-) + CO(2) + propionyl-CoA(4-) | intracellular | 1.2.1.27 | Acry_1791 or Acry_3021 | -
MNXR60447_i: R07603 | 2 H(+) + (S)-3-methyl-2-oxovalerate + Thiamine diphosphate <=> CO(2) + 2-Methyl-1-hydroxybutyl-TPP | intracellular | 1.2.4.4 | Acry_1621 or Acry_2823 | -
MNXR60448_i: R07604 | H(+) + [Dihydrolipoyllysine-residue (2-methylpropanoyl)transferase] S-(2-methylbutanoyl)dihydrolipoyllysine + Thiamine diphosphate <=> 2-Methyl-1-hydroxybutyl-TPP + Enzyme N6-(lipoyl)lysine | intracellular | 1.2.4.4 | Acry_1621 or Acry_2823 | -
MNXR60456_i: enzyme N6-(dihydrolipoyl)lysine:NAD+ oxidoreductase | H(+) + NADH(2-) + Enzyme N6-(lipoyl)lysine <=> dihydrolipoylprotein + NAD(+) | intracellular | 1.8.1.4 | Acry_1621 or Acry_2823 or Acry_1622 or Acry_1623 or Acry_2013 or Acry_2065 or Acry_2819 or Acry_2820 or Acry_2821 | -
MNXR59455_i: (S)-2-methylbutanoyl-CoA:enzyme N6-(dihydrolipoyl)lysine S-(2-methylbutanoyl)transferase | dihydrolipoylprotein + 2-methylbutanoyl-CoA <=> CoA + [Dihydrolipoyllysine-residue (2-methylpropanoyl)transferase] S-(2-methylbutanoyl)dihydrolipoyllysine | intracellular | 2.3.1.168 | Acry_1621 or Acry_2823 | -
MNXR15472_i: (S)-Methylmalonate semialdehyde:NAD+ oxidoreductase | H2O + NAD(+) + (S)-methylmalonate semialdehyde <=> 2 H(+) + NADH(2-) + methylmalonate(2-) | intracellular | 1.2.1.3 | Acry_1254 or Acry_1743 | -
MNXR2960_i: 3-Hydroxy-2-methylpropanoate:NAD+ oxidoreductase | 3-hydroxy-2-isobutyrate + NAD(+) <=> H(+) + NADH(2-) + (S)-methylmalonate semialdehyde | intracellular | 1.1.1.31, 1.1.1.35 | Acry_0625 or Acry_2431 or Acry_2697 or Acry_3405 or Acry_3409 or MetaCyc_GHET_632_MONOMER or MetaCyc_GHET_2478_MONOMER or MetaCyc_GHET_2746_MONOMER | -
MNXR30457_i: L-3-amino-isobutanoate:2-oxoglutarate aminotransferase | 2-oxoglutarate + (S)-3-aminoisobutyric acid zwitterion <=> L-glutamate + (S)-methylmalonate semialdehyde | intracellular | 2.6.1.22 | Acry_2259 or MetaCyc_GHET_2297_MONOMER | -
MNXR6030_i: L-Alanine:3-oxopropanoate aminotransferase | L-alanine zwitterion + (S)-methylmalonate semialdehyde <=> (S)-3-aminoisobutyric acid zwitterion + pyruvate | intracellular | 2.6.1.18 | Acry_1964 | -
MNXR32586_i: L-Valine:2-oxoglutarate aminotransferase | 3-methyl-2-oxobutanoate + L-glutamate <=> L-valine zwitterion + 2-oxoglutarate | intracellular | 2.6.1.42, 2.6.1.6 | Acry_0850 or MetaCyc_GHET_862_MONOMER | -
MNXR31743_i: L-Isoleucine:2-oxoglutarate aminotransferase | 2-oxoglutarate + L-isoleucine zwitterion <=> (S)-3-methyl-2-oxovalerate + L-glutamate | intracellular | 2.6.1.42, 2.6.1.67 | Acry_0850 or MetaCyc_GHET_862_MONOMER | -
MNXR5949_i: L-Isoleucine:oxygen oxidoreductase (deaminating) | H2O + L-isoleucine zwitterion + dioxygen <=> NH4(+) + hydrogen peroxide + (S)-3-methyl-2-oxovalerate | intracellular | 1.4.3.2 | Acry_0850 | -
MNXR5732_i: L-leucine:NAD+ oxidoreductase (deaminating) | H(+) + NADH(2-) + NH4(+) + 4-methyl-2-oxopentanoate <=> L-leucine zwitterion + H2O + NAD(+) | intracellular | 1.4.1.9 | Acry_0850 | -
MNXR31792_i: L-Leucine:2-oxoglutarate aminotransferase | 4-methyl-2-oxopentanoate + L-glutamate <=> L-leucine zwitterion + 2-oxoglutarate | intracellular | 2.6.1.42, 2.6.1.6, 2.6.1.67 | Acry_0850 or MetaCyc_GHET_862_MONOMER | -
MNXR14818_i: L-Valine:NAD+ oxidoreductase(deaminating) | H(+) + NADH(2-) + NH4(+) + 3-methyl-2-oxobutanoate <=> L-valine zwitterion + H2O + NAD(+) | intracellular | 1.4.1.23, 1.4.1.9 | Acry_0850 | -
MNXR35990_i: 3-Methylcrotonoyl-CoA:carbon-dioxide ligase (ADP-forming) | H(+) + ADP + phosphate + 3-methylglutaconyl-CoA <=> ATP + 3-methylbut-2-enoyl-CoA + bicarbonate | intracellular | 6.4.1.4 | Acry_1514 or Acry_1516 | -
MNXR5605_i: 3-Hydroxyisopentyl-CoA hydro-lyase | H2O + 3-methylbut-2-enoyl-CoA <=> 3-hydroxyisovaleryl-CoA | intracellular | 4.2.1.17 | Acry_0624 | -
MNXR54968_i: 3-methylbutanoyl-CoA:(acceptor) 2,3-oxidoreductase | H(+) + isovaleryl-CoA + FAD <=> H(+) + FADH2 + 3-methylbut-2-enoyl-CoA | intracellular | 1.3.8.4, 1.3.8.7, 1.3.99.10, 1.3.99.3 | Acry_2188 or Acry_2113 or Acry_2577 | -
MNXR1873_i: (2S,3S)-3-Hydroxy-2-methylbutanoyl-CoA hydro-liase | H2O + 2-methylbut-2-enoyl-CoA <=> (2S,3S)-3-hydroxy-2-methylbutanoyl-CoA(4-) | intracellular | 4.2.1.17 | Acry_0624 | -
MNXR32870_i: (S)-3-Hydroxyisobutyryl-CoA hydro-lyase | H2O + methacrylyl-CoA <=> (S)-3-hydroxyisobutyryl-CoA | intracellular | 4.2.1.17 | Acry_0624 | -
MNXR59384_i: 2-methylpropanoyl-CoA:(acceptor) 2,3-oxidoreductase | AH2 + methacrylyl-CoA <=> isobutyryl-CoA + an oxidized electron acceptor | intracellular | 1.3.8.1, 1.3.8.7, 1.3.99.-, 1.3.99.12 | Acry_2113 or Acry_2577 or Acry_1573 | -
MNXR57763_i: (S)-2-methylbutanoyl-CoA:acceptor 2,3-oxidoreductase | AH2 + 2-methylbut-2-enoyl-CoA <=> 2-methylbutanoyl-CoA + an oxidized electron acceptor | intracellular | 1.3.8.1, 1.3.8.7, 1.3.99.12, 1.3.99.2, 1.3.99.3 | Acry_2113 or Acry_2577 or Acry_1573 | -

Genes: Acry_1621, Acry_2823, Acry_1622, Acry_1623, Acry_2013, Acry_2065, Acry_2819, Acry_2820, Acry_2821, Acry_1257, Acry_1576, Acry_1847, Acry_2256, Acry_2397, Acry_2695, Acry_2257, Acry_2258, Acry_1515, Acry_1514, Acry_1516, Acry_0624, Acry_2188, Acry_2113, Acry_2577, Acry_0850, MetaCyc_GHET_862_MONOMER, Acry_0005, Acry_1254, Acry_1743, Acry_1791, Acry_3021, Acry_2259, MetaCyc_GHET_2297_MONOMER, Acry_0625, Acry_2431, Acry_2697, Acry_3405, Acry_3409, MetaCyc_GHET_632_MONOMER, MetaCyc_GHET_2478_MONOMER, MetaCyc_GHET_2746_MONOMER, Acry_1573, Acry_1964